Xylan Metabolism in Uliginosibacterium gangwonense DSM 18521
Subsystem of EMBL GEMs Uliginosibacterium gangwonense DSM 18521, a genome-scale metabolic model of Uliginosibacterium gangwonense DSM 18521. It holds 6 reactions and 3 genes.
The model file names no subsystems; reactions are grouped by the subsystem or pathway that their identifiers have in BiGG, VMH, KEGG or MetaCyc, so a group may be only a fragment of its pathway.

reaction | equation | compartment | EC | gene rule | PMID
GLCURS1: Alpha-glucuronidase, de-branching xylan | H2O + Xylan (4 backbone units, 1 glcur side chain) <=> D-Glucuronate + Xylotetraose | cytosol | - | - | -
XYLOS1: Exo-xylosidase | 3 H2O + Xylotetraose <=> 4 D-Xylose | cytosol | - | WP_026259380.1 | -
XYLOS2: Exo-xylosidase | 2 H2O + Xylotriose <=> 3 D-Xylose | cytosol | - | WP_026259380.1 | -
XYLOS3: Exo-xylosidase | H2O + Xylobiose <=> 2 D-Xylose | cytosol | - | WP_026259380.1 | -
XYL2e: Xylanase (endo-acting) (extracellular) | H2O + Xylan (12 backbone units, 3 glcur side chain) => Xylan (4 backbone units, 1 glcur side chain) + Xylan (8 backbone units, 2 glcur side chain) | extracellular space | - | WP_018609993.1 or WP_018610266.1 | -
XYLe: Xylanase (endo-acting) (extracellular) | H2O + Xylan (8 backbone units, 2 glcur side chain) => 2 Xylan (4 backbone units, 1 glcur side chain) | extracellular space | - | WP_018609993.1 or WP_018610266.1 | -